Pyrimidine metabolism - Homoserinimonas hongtaonis
KEGG pathway salc00240
Organism: Homoserinimonas hongtaonis (Prokaryotes > Bacteria > Actinomycetota > Homoserinimonas)
Projected from a reference pathway through KEGG orthologs, so not all of it need apply to this organism.
Class: Metabolism > Nucleotide metabolism

Pyrimidine deoxyribonucleotide biosynthesis, UDP => dTTP (module M00938, complete in this genome)
1) UDP => dUDP. dUDP + Thioredoxin disulfide + H2O <=> Thioredoxin + UDP (R02018, EC 1.17.4.1). Catalysed by ribonucleoside-diphosphate reductase alpha chain: C2138_10125; ribonucleoside-diphosphate reductase beta chain: C2138_10115.
2) dUDP <=> dUTP. ATP + dUDP <=> ADP + dUTP (R02331, EC 2.7.4.6). Catalysed by nucleoside-diphosphate kinase: C2138_07840.
3) dUTP => dUMP. dUTP + H2O <=> dUMP + Diphosphate (R02100, EC 3.6.1.23). Catalysed by dUTP diphosphatase: C2138_07030.
4) dUMP => dTMP. dUMP + 5,10-Methylenetetrahydrofolate <=> Dihydrofolate + dTMP (R02101, EC 2.1.1.45). Catalysed by thymidylate synthase: C2138_04475.
5) dTMP => dTDP. ATP + dTMP <=> ADP + dTDP (R02094, EC 2.7.4.9). Catalysed by dTMP kinase: C2138_02230.
6) dTDP <=> dTTP. ATP + dTDP <=> ADP + dTTP (R02093, EC 2.7.4.6). Catalysed by nucleoside-diphosphate kinase: C2138_07840.

Pyrimidine ribonucleotide biosynthesis, UMP => UDP/UTP,CDP/CTP (module M00052, complete in this genome)
1) UMP <=> UDP. ATP + UMP <=> ADP + UDP (R00158, EC 2.7.4.22). Catalysed by uridylate kinase: C2138_08635.
2) UDP <=> UTP. ATP + UDP <=> ADP + UTP (R00156, EC 2.7.4.6). Catalysed by nucleoside-diphosphate kinase: C2138_07840.
3) UTP => CTP. ATP + UTP + Ammonia <=> ADP + Orthophosphate + CTP (R00571, EC 6.3.4.2). Catalysed by CTP synthase: C2138_04795. Alternatively: ATP + UTP + L-Glutamine + H2O <=> ADP + Orthophosphate + CTP + L-Glutamate (R00573, EC 6.3.4.2). Catalysed by CTP synthase: C2138_04795.
4) CTP <=> CDP. ATP + CDP <=> ADP + CTP (R00570, EC 2.7.4.6). Catalysed by nucleoside-diphosphate kinase: C2138_07840.

Deoxyribonucleotide biosynthesis, ADP/GDP/CDP/UDP => dATP/dGTP/dCTP/dUTP (module M00053, complete in this genome)
1) ADP => dADP. dADP + Thioredoxin disulfide + H2O <=> Thioredoxin + ADP (R02017, EC 1.17.4.1). Catalysed by ribonucleoside-diphosphate reductase alpha chain: C2138_10125; ribonucleoside-diphosphate reductase beta chain: C2138_10115.
2) dADP => dATP. ATP + dADP <=> ADP + dATP (R01137, EC 2.7.4.6). Catalysed by nucleoside-diphosphate kinase: C2138_07840.
3) New starting compound: GDP => dGDP. dGDP + Thioredoxin disulfide + H2O <=> GDP + Thioredoxin (R02019, EC 1.17.4.1). Catalysed by ribonucleoside-diphosphate reductase alpha chain: C2138_10125; ribonucleoside-diphosphate reductase beta chain: C2138_10115.
4) dGDP => dGTP. ATP + dGDP <=> ADP + dGTP (R01857, EC 2.7.4.6). Catalysed by nucleoside-diphosphate kinase: C2138_07840.
5) New starting compound: CDP => dCDP. dCDP + Thioredoxin disulfide + H2O <=> Thioredoxin + CDP (R02024, EC 1.17.4.1). Catalysed by ribonucleoside-diphosphate reductase alpha chain: C2138_10125; ribonucleoside-diphosphate reductase beta chain: C2138_10115.
6) dCDP <=> dCTP. ATP + dCDP <=> ADP + dCTP (R02326, EC 2.7.4.6). Catalysed by nucleoside-diphosphate kinase: C2138_07840.
7) New starting compound: UDP => dUDP. Reaction R02018 (C2138_10125, C2138_10115), as in step 1 of module M00938.
8) dUDP <=> dUTP. Reaction R02331 (C2138_07840), as in step 2 of module M00938.

De novo pyrimidine biosynthesis, glutamine (+ PRPP) => UMP (module M00051, partly present)
1) L-Glutamine => Carbamoyl phosphate. 2 ATP + L-Glutamine + HCO3- + H2O <=> 2 ADP + Orthophosphate + L-Glutamate + Carbamoyl phosphate (R00575, EC 6.3.5.5). Catalysed by carbamoyl-phosphate synthase large subunit: carB (C2138_06740); carbamoyl-phosphate synthase small subunit: C2138_06745.
2) Carbamoyl phosphate => N-Carbamoyl-L-aspartate. Carbamoyl phosphate + L-Aspartate <=> Orthophosphate + N-Carbamoyl-L-aspartate (R01397, EC 2.1.3.2). Catalysed by aspartate carbamoyltransferase catalytic subunit: C2138_06760.
3) N-Carbamoyl-L-aspartate <=> (S)-Dihydroorotate. (S)-Dihydroorotate + H2O <=> N-Carbamoyl-L-aspartate (R01993, EC 3.5.2.3). Catalysed by dihydroorotase: C2138_06755.
4) (S)-Dihydroorotate <=> Orotate. (S)-Dihydroorotate + Quinone <=> Orotate + Hydroquinone (R01868, EC 1.3.5.2). Catalysed by dihydroorotate dehydrogenase: C2138_05875.
5) Orotate + 5-Phospho-alpha-D-ribose 1-diphosphate <=> Orotidine 5'-phosphate. Orotidine 5'-phosphate + Diphosphate <=> Orotate + 5-Phospho-alpha-D-ribose 1-diphosphate (R01870, EC 2.4.2.10). Catalysed by orotate phosphoribosyltransferase: C2138_12425.
6) Orotidine 5'-phosphate => UMP. Orotidine 5'-phosphate <=> UMP + CO2 (R00965, EC 4.1.1.23). Catalysed by orotidine-5'-phosphate decarboxylase: pyrF (C2138_06735).

Pyrimidine degradation, uracil => beta-alanine, thymine => 3-aminoisobutanoate (module M00046, partly present)
1) Uracil <=> 5,6-Dihydrouracil. Reaction R00978 or R00977. No gene is listed for this step.
2) 5,6-Dihydrouracil <=> 3-Ureidopropionate. 5,6-Dihydrouracil + H2O <=> 3-Ureidopropionate (R02269, EC 3.5.2.2). Catalysed by dihydropyrimidinase: hydA (C2138_12500).
3) 3-Ureidopropionate => beta-Alanine. 3-Ureidopropionate + H2O <=> beta-Alanine + CO2 + Ammonia (R00905, EC 3.5.1.6). Catalysed by beta-ureidopropionase: C2138_12505.
4) New starting compound: Thymine <=> (R)-5,6-Dihydrothymine. Reaction R01415 or R11026. No gene is listed for this step.
5) (R)-5,6-Dihydrothymine <=> (R)-3-Ureidoisobutyrate. (R)-5,6-Dihydrothymine + H2O <=> (R)-3-Ureidoisobutyrate (R03055, EC 3.5.2.2). Catalysed by dihydropyrimidinase: hydA.
6) (R)-3-Ureidoisobutyrate => (R)-3-Amino-2-methylpropanoate. (R)-3-Ureidoisobutyrate + H2O <=> (R)-3-Amino-2-methylpropanoate + CO2 + Ammonia (R04666, EC 3.5.1.6). Catalysed by beta-ureidopropionase: C2138_12505.

Further reactions
* Uracil => (Z)-3-Ureidoacrylate peracid. Uracil + Reduced FMN + Oxygen <=> (Z)-3-Ureidoacrylate peracid + FMN (R09936, EC 1.14.99.46). Catalysed by pyrimidine oxygenase: C2138_01880, C2138_11300.
* (Z)-3-Ureidoacrylate peracid => (Z)-3-Peroxyaminoacrylate. (Z)-3-Ureidoacrylate peracid + H2O <=> (Z)-3-Peroxyaminoacrylate + Carbamate (R09947, EC 3.5.1.110). Catalysed by ureidoacrylate peracid hydrolase: C2138_13015.
* Uracil => UMP. UMP + Diphosphate <=> Uracil + 5-Phospho-alpha-D-ribose 1-diphosphate (R00966, EC 2.4.2.9). Catalysed by uracil phosphoribosyltransferase: C2138_00585; pyrimidine operon attenuation protein / uracil phosphoribosyltransferase: C2138_06765.
* UMP => Uridine. UMP + H2O <=> Uridine + Orthophosphate (R00963, EC 3.1.3.5). Catalysed by 5'-nucleotidase: C2138_11790; 5'-nucleotidase: C2138_12410.
* dUMP => dUDP. ATP + dUMP <=> ADP + dUDP (R02098, EC 2.7.4.9). Catalysed by dTMP kinase: C2138_02230.
* dUMP => Deoxyuridine. dUMP + H2O <=> Deoxyuridine + Orthophosphate (R02102, EC 3.1.3.5). Catalysed by 5'-nucleotidase: C2138_11790; 5'-nucleotidase: C2138_12410.
* Deoxyuridine => dUMP. ATP + Deoxyuridine <=> ADP + dUMP (R02099, EC 2.7.1.21). Catalysed by thymidine kinase: C2138_10380.
* Deoxyuridine <=> Uracil. Deoxyuridine + Orthophosphate <=> Uracil + 2-Deoxy-D-ribose 1-phosphate (R02484, EC 2.4.2.4). Catalysed by thymidine phosphorylase: C2138_02600.
* dTMP => Thymidine. dTMP + H2O <=> Thymidine + Orthophosphate (R01569, EC 3.1.3.5). Catalysed by 5'-nucleotidase: C2138_11790; 5'-nucleotidase: C2138_12410.
* Thymidine => dTMP. ATP + Thymidine <=> ADP + dTMP (R01567, EC 2.7.1.21). Catalysed by thymidine kinase: C2138_10380.
* Thymidine <=> Thymine + 2-Deoxy-D-ribose 1-phosphate. Thymidine + Orthophosphate <=> Thymine + 2-Deoxy-D-ribose 1-phosphate (R01570, EC 2.4.2.4). Catalysed by thymidine phosphorylase: C2138_02600.
* dTTP => dTMP. dTTP + H2O <=> dTMP + Diphosphate (R11323, EC 3.6.1.-). Catalysed by nucleoside triphosphate pyrophosphatase: maf (C2138_02640).
* Ureidoacrylate => Aminoacrylate + Carbamate. Ureidoacrylate + H2O <=> Aminoacrylate + Carbamate (R09980, EC 3.5.1.110). Catalysed by ureidoacrylate peracid hydrolase: C2138_13015.
* UTP => UMP. UTP + H2O <=> UMP + Diphosphate (R00662, EC 3.6.1.-). Catalysed by nucleoside triphosphate pyrophosphatase: maf.
* CTP => CMP. CTP + H2O <=> CMP + Diphosphate (R00515, EC 3.6.1.-). Catalysed by nucleoside triphosphate pyrophosphatase: maf.
* Cytosine => Uracil. Cytosine + H2O <=> Uracil + Ammonia (R00974, EC 3.5.4.1). Catalysed by cytosine/creatinine deaminase: C2138_06140.
* CMP => Cytidine. CMP + H2O <=> Cytidine + Orthophosphate (R00511, EC 3.1.3.5). Catalysed by 5'-nucleotidase: C2138_11790; 5'-nucleotidase: C2138_12410.
* CMP <=> CDP. ATP + CMP <=> ADP + CDP (R00512, EC 2.7.4.25). Catalysed by CMP/dCMP kinase: cmk (C2138_04835).
* dCMP => Deoxycytidine. dCMP + H2O <=> Deoxycytidine + Orthophosphate (R01664, EC 3.1.3.5). Catalysed by 5'-nucleotidase: C2138_11790; 5'-nucleotidase: C2138_12410.
* dCMP <=> dCDP. ATP + dCMP <=> ADP + dCDP (R01665, EC 2.7.4.25). Catalysed by CMP/dCMP kinase: cmk.
* 2'-Deoxy-5-hydroxymethylcytidine-5'-diphosphate => 2'-Deoxy-5-hydroxymethylcytidine-5'-triphosphate. 2'-Deoxy-5-hydroxymethylcytidine-5'-diphosphate + ATP <=> 2'-Deoxy-5-hydroxymethylcytidine-5'-triphosphate + ADP (R00139, EC 2.7.4.6). Catalysed by nucleoside-diphosphate kinase: C2138_07840.
* Deoxycytidine => Deoxyuridine. Deoxycytidine + H2O <=> Deoxyuridine + Ammonia (R02485, EC 3.5.4.5). Catalysed by cytidine deaminase: C2138_02595.
* dCTP => dUTP. dCTP + H2O <=> dUTP + Ammonia (R02325, EC 3.5.4.13). Catalysed by dCTP deaminase: C2138_12745.
* Cytidine => Uridine. Cytidine + H2O <=> Uridine + Ammonia (R01878, EC 3.5.4.5). Catalysed by cytidine deaminase: C2138_02595.
* 5-Methylcytosine => Thymine. 5-Methylcytosine + H2O <=> Thymine + Ammonia (R01411, EC 3.5.4.1). Catalysed by cytosine/creatinine deaminase: C2138_06140.

Compounds on the reference map, across all species
UDP; DNA; RNA; CMP; CTP; L-Glutamine; UTP; Urea; beta-Alanine; UMP; Uracil; CDP; 5-Phospho-alpha-D-ribose 1-diphosphate; Carbamoyl phosphate; Thymine; Thymidine; 3-Oxopropanoate; dCMP; Orotate; Uridine; (S)-Dihydroorotate; dTDP; dTMP; dUMP; Cytosine; Malonate; 5,6-Dihydrouracil; N-Carbamoyl-L-aspartate; dCTP; dTTP; dUTP; Cytidine; Deoxyuridine; 2-Deoxy-D-ribose 1-phosphate; dCDP; Barbiturate; Deoxycytidine; 3',5'-Cyclic CMP; 3-Hydroxypropanoate; Orotidine 5'-phosphate; Pseudouridine 5'-phosphate; (R)-3-Amino-2-methylpropanoate; dUDP; 3'-UMP; Carbamate; Pseudouridine; Methylmalonate; 2',3'-Cyclic CMP; 2',3'-Cyclic UMP; 5-Methylcytosine; 3-Ureidopropionate; 5-Hydroxymethyldeoxycytidylate; 5-Methylbarbiturate; 3'-CMP; P1,P4-Bis(5'-uridyl) tetraphosphate; 2'-Deoxy-5-hydroxymethylcytidine-5'-diphosphate; 2'-Deoxy-5-hydroxymethylcytidine-5'-triphosphate; 3-Oxo-3-ureidopropanoate; (Z)-3-Ureidoacrylate peracid; (Z)-3-Peroxyaminoacrylate; Aminoacrylate; Ureidoacrylate; 3-Oxo-3-ureidoisobutyrate; (R)-5,6-Dihydrothymine; (R)-3-Ureidoisobutyrate; 3',5'-Cyclic UMP

Modules complete in this genome
* Pyrimidine ribonucleotide biosynthesis, UMP => UDP/UTP,CDP/CTP (M00052)
* Deoxyribonucleotide biosynthesis, ADP/GDP/CDP/UDP => dATP/dGTP/dCTP/dUTP (M00053)
* Pyrimidine deoxyribonucleotide biosynthesis, UDP => dTTP (M00938)

Related pathways
* Pentose phosphate pathway; Arginine biosynthesis; Alanine, aspartate and glutamate metabolism; Valine, leucine and isoleucine degradation; beta-Alanine metabolism
